Cholesterol metabolism in Daphoenositta chrysoptera

Class: Steroid metabolism. Proteins placed by automatic annotation (unreviewed entries).

Member: galactosylceramidase (EC 3.2.1.46); glucosylceramidase (EC 3.2.1.45). Genes: Gba_4 (DAPCHR_R12288, A0A7K6FV44), Gba_2 (DAPCHR_R12286, A0A7K6FV59)
  cholesteryl 3-beta-D-glucoside + H2O = cholesterol + D-glucose [RHEA:11956]
  a beta-D-galactosyl-(1<->1')-N-acylsphing-4-enine + H2O = D-galactose + an N-acylsphing-4-enine [RHEA:14297]
  a beta-D-galactosyl-(1<->1')-N-acylsphing-4-enine + cholesterol = cholesteryl 3-beta-D-galactoside + an N-acylsphing-4-enine [RHEA:70235]
  beta-D-glucosyl-N-(9Z-octadecenoyl)-sphing-4E-enine + cholesterol = N-(9Z-octadecenoyl)-sphing-4-enine + cholesteryl 3-beta-D-glucoside [RHEA:58324]
  1-(beta-D-galactosyl)-N-dodecanoylsphing-4-enine + cholesterol = cholesteryl 3-beta-D-galactoside + N-dodecanoylsphing-4-enine [RHEA:70255]
  a beta-D-glucosyl-(1<->1')-N-acylsphing-4-enine + cholesterol = cholesteryl 3-beta-D-glucoside + an N-acylsphing-4-enine [RHEA:58264]
  a beta-D-glucosyl-(1<->1')-N-acylsphing-4-enine + H2O = an N-acylsphing-4-enine + D-glucose [RHEA:13269]
  a beta-D-xylosyl-(1<->1')-N-acylsphing-4-enine + cholesterol = cholesteryl 3-beta-D-xyloside + an N-acylsphing-4-enine [RHEA:70239]
  beta-D-glucosyl-N-dodecanoylsphing-4-enine + cholesterol = N-dodecanoylsphing-4-enine + cholesteryl 3-beta-D-glucoside [RHEA:70307]
  beta-D-glucosyl-N-octanoylsphing-4E-enine + cholesterol = N-octanoylsphing-4-enine + cholesteryl 3-beta-D-glucoside [RHEA:70303]
  beta-D-glucosyl-(1<->1')-N-(15Z-tetracosenoyl)-sphing-4-enine + cholesterol = N-(15Z-tetracosenoyl)-sphing-4-enine + cholesteryl 3-beta-D-glucoside [RHEA:70315]
  beta-D-glucosyl-(1<->1)-N-octadecanoylsphing-4-enine + cholesterol = cholesteryl 3-beta-D-glucoside + N-octadecanoylsphing-4-enine [RHEA:70311]
  beta-D-xylosyl-(1<->1')-N-(9Z-octadecenoyl)-sphing-4-enine + cholesterol = cholesteryl 3-beta-D-xyloside + N-(9Z-octadecenoyl)-sphing-4-enine [RHEA:70251]
Member: galactosylceramidase (EC 3.2.1.46); glucosylceramidase (EC 3.2.1.45). Genes: Gba_0 (DAPCHR_R12281, A0A7K6FV28)
  cholesteryl 3-beta-D-glucoside + H2O = cholesterol + D-glucose [RHEA:11956]
  a beta-D-galactosyl-(1<->1')-N-acylsphing-4-enine + H2O = D-galactose + an N-acylsphing-4-enine [RHEA:14297]
  a beta-D-galactosyl-(1<->1')-N-acylsphing-4-enine + cholesterol = cholesteryl 3-beta-D-galactoside + an N-acylsphing-4-enine [RHEA:70235]
  1-(beta-D-galactosyl)-N-dodecanoylsphing-4-enine + cholesterol = cholesteryl 3-beta-D-galactoside + N-dodecanoylsphing-4-enine [RHEA:70255]
  a beta-D-glucosyl-(1<->1')-N-acylsphing-4-enine + cholesterol = cholesteryl 3-beta-D-glucoside + an N-acylsphing-4-enine [RHEA:58264]
  a beta-D-glucosyl-(1<->1')-N-acylsphing-4-enine + H2O = an N-acylsphing-4-enine + D-glucose [RHEA:13269]
  beta-D-glucosyl-N-(9Z-octadecenoyl)-sphing-4E-enine + cholesterol = N-(9Z-octadecenoyl)-sphing-4-enine + cholesteryl 3-beta-D-glucoside [RHEA:58324]
  a beta-D-xylosyl-(1<->1')-N-acylsphing-4-enine + cholesterol = cholesteryl 3-beta-D-xyloside + an N-acylsphing-4-enine [RHEA:70239]
  beta-D-glucosyl-N-octanoylsphing-4E-enine + cholesterol = N-octanoylsphing-4-enine + cholesteryl 3-beta-D-glucoside [RHEA:70303]
  beta-D-glucosyl-(1<->1')-N-(15Z-tetracosenoyl)-sphing-4-enine + cholesterol = N-(15Z-tetracosenoyl)-sphing-4-enine + cholesteryl 3-beta-D-glucoside [RHEA:70315]
  beta-D-glucosyl-(1<->1)-N-octadecanoylsphing-4-enine + cholesterol = cholesteryl 3-beta-D-glucoside + N-octadecanoylsphing-4-enine [RHEA:70311]
  beta-D-glucosyl-N-dodecanoylsphing-4-enine + cholesterol = N-dodecanoylsphing-4-enine + cholesteryl 3-beta-D-glucoside [RHEA:70307]
  beta-D-xylosyl-(1<->1')-N-(9Z-octadecenoyl)-sphing-4-enine + cholesterol = cholesteryl 3-beta-D-xyloside + N-(9Z-octadecenoyl)-sphing-4-enine [RHEA:70251]
Member: glucosylceramidase (EC 3.2.1.45); galactosylceramidase (EC 3.2.1.46). Genes: Gba_1 (DAPCHR_R12282, A0A7K6FVA3)
  a beta-D-glucosyl-(1<->1')-N-acylsphing-4-enine + H2O = an N-acylsphing-4-enine + D-glucose [RHEA:13269]
  cholesteryl 3-beta-D-glucoside + H2O = cholesterol + D-glucose [RHEA:11956]
  a beta-D-glucosyl-(1<->1')-N-acylsphing-4-enine + cholesterol = cholesteryl 3-beta-D-glucoside + an N-acylsphing-4-enine [RHEA:58264]
  a beta-D-galactosyl-(1<->1')-N-acylsphing-4-enine + H2O = D-galactose + an N-acylsphing-4-enine [RHEA:14297]
  1-(beta-D-galactosyl)-N-dodecanoylsphing-4-enine + cholesterol = cholesteryl 3-beta-D-galactoside + N-dodecanoylsphing-4-enine [RHEA:70255]
  a beta-D-galactosyl-(1<->1')-N-acylsphing-4-enine + cholesterol = cholesteryl 3-beta-D-galactoside + an N-acylsphing-4-enine [RHEA:70235]
  beta-D-glucosyl-N-(9Z-octadecenoyl)-sphing-4E-enine + cholesterol = N-(9Z-octadecenoyl)-sphing-4-enine + cholesteryl 3-beta-D-glucoside [RHEA:58324]
  beta-D-glucosyl-N-dodecanoylsphing-4-enine + cholesterol = N-dodecanoylsphing-4-enine + cholesteryl 3-beta-D-glucoside [RHEA:70307]
  beta-D-glucosyl-N-octanoylsphing-4E-enine + cholesterol = N-octanoylsphing-4-enine + cholesteryl 3-beta-D-glucoside [RHEA:70303]
  beta-D-glucosyl-(1<->1')-N-(15Z-tetracosenoyl)-sphing-4-enine + cholesterol = N-(15Z-tetracosenoyl)-sphing-4-enine + cholesteryl 3-beta-D-glucoside [RHEA:70315]
  beta-D-glucosyl-(1<->1)-N-octadecanoylsphing-4-enine + cholesterol = cholesteryl 3-beta-D-glucoside + N-octadecanoylsphing-4-enine [RHEA:70311]
  a beta-D-xylosyl-(1<->1')-N-acylsphing-4-enine + cholesterol = cholesteryl 3-beta-D-xyloside + an N-acylsphing-4-enine [RHEA:70239]
  beta-D-xylosyl-(1<->1')-N-(9Z-octadecenoyl)-sphing-4-enine + cholesterol = cholesteryl 3-beta-D-xyloside + N-(9Z-octadecenoyl)-sphing-4-enine [RHEA:70251]
Member: galactosylceramidase (EC 3.2.1.46); glucosylceramidase (EC 3.2.1.45). Genes: Gba_3 (DAPCHR_R12287, A0A7K6FV45)
  a beta-D-galactosyl-(1<->1')-N-acylsphing-4-enine + H2O = D-galactose + an N-acylsphing-4-enine [RHEA:14297]
  1-(beta-D-galactosyl)-N-dodecanoylsphing-4-enine + cholesterol = cholesteryl 3-beta-D-galactoside + N-dodecanoylsphing-4-enine [RHEA:70255]
  a beta-D-galactosyl-(1<->1')-N-acylsphing-4-enine + cholesterol = cholesteryl 3-beta-D-galactoside + an N-acylsphing-4-enine [RHEA:70235]
  beta-D-glucosyl-N-(9Z-octadecenoyl)-sphing-4E-enine + cholesterol = N-(9Z-octadecenoyl)-sphing-4-enine + cholesteryl 3-beta-D-glucoside [RHEA:58324]
  a beta-D-glucosyl-(1<->1')-N-acylsphing-4-enine + H2O = an N-acylsphing-4-enine + D-glucose [RHEA:13269]
  a beta-D-glucosyl-(1<->1')-N-acylsphing-4-enine + cholesterol = cholesteryl 3-beta-D-glucoside + an N-acylsphing-4-enine [RHEA:58264]
  cholesteryl 3-beta-D-glucoside + H2O = cholesterol + D-glucose [RHEA:11956]
  a beta-D-xylosyl-(1<->1')-N-acylsphing-4-enine + cholesterol = cholesteryl 3-beta-D-xyloside + an N-acylsphing-4-enine [RHEA:70239]
  beta-D-glucosyl-N-dodecanoylsphing-4-enine + cholesterol = N-dodecanoylsphing-4-enine + cholesteryl 3-beta-D-glucoside [RHEA:70307]
  beta-D-glucosyl-N-octanoylsphing-4E-enine + cholesterol = N-octanoylsphing-4-enine + cholesteryl 3-beta-D-glucoside [RHEA:70303]
  beta-D-glucosyl-(1<->1')-N-(15Z-tetracosenoyl)-sphing-4-enine + cholesterol = N-(15Z-tetracosenoyl)-sphing-4-enine + cholesteryl 3-beta-D-glucoside [RHEA:70315]
  beta-D-glucosyl-(1<->1)-N-octadecanoylsphing-4-enine + cholesterol = cholesteryl 3-beta-D-glucoside + N-octadecanoylsphing-4-enine [RHEA:70311]
  beta-D-xylosyl-(1<->1')-N-(9Z-octadecenoyl)-sphing-4-enine + cholesterol = cholesteryl 3-beta-D-xyloside + N-(9Z-octadecenoyl)-sphing-4-enine [RHEA:70251]
Member: adrenodoxin-NADP(+) reductase (EC 1.18.1.6). Genes: Fdxr (DAPCHR_R07673, A0A7K6FHZ0)
  2 reduced [adrenodoxin] + NADP(+) + H(+) = 2 oxidized [adrenodoxin] + NADPH [RHEA:42312]
Other members. Genes: Star (DAPCHR_R11423, A0A7K6FHP1)
